Pathway: ATP-dependent chromatin remodeling - Pseudocercospora fijiensis
KEGG pathway pfj03082
Organism: Pseudocercospora fijiensis (Eukaryotes > Fungi > Ascomycetes > Dothideomycetes)
The steps and any description are KEGG's general ones. This genome's genes are matched to them by orthology.
Class: Genetic Information Processing > Chromosome

Genes:
  MYCFIDRAFT_137581: hypothetical protein [K11654; EC 5.6.2.-]
  MYCFIDRAFT_144481: hypothetical protein [K11654; EC 5.6.2.-]
  MYCFIDRAFT_185572: hypothetical protein [K02326; EC 2.7.7.7]
  MYCFIDRAFT_154333: hypothetical protein [K10752]
  MYCFIDRAFT_104094: hypothetical protein [K11643; EC 5.6.2.-]
  MYCFIDRAFT_154253: hypothetical protein [K06067; EC 3.5.1.98]
  MYCFIDRAFT_215812: hypothetical protein [K11648]
  MYCFIDRAFT_36632: hypothetical protein [K11650]
  MYCFIDRAFT_30073: hypothetical protein [K11665; EC 5.6.2.-]
  MYCFIDRAFT_80093: hypothetical protein [K11667]
  MYCFIDRAFT_33165: hypothetical protein [K05610; EC 3.4.19.12]
  MYCFIDRAFT_65200: hypothetical protein [K05610; EC 3.4.19.12]
  MYCFIDRAFT_185754: hypothetical protein [K04499; EC 5.6.2.4]
  MYCFIDRAFT_59764: hypothetical protein [K11338; EC 5.6.2.3]
  MYCFIDRAFT_149227: hypothetical protein [K11672]
  MYCFIDRAFT_158273: hypothetical protein [K11673]
  MYCFIDRAFT_166405: hypothetical protein [K11675]
  MYCFIDRAFT_78061: hypothetical protein [K11676]
  MYCFIDRAFT_186230: hypothetical protein [K03140]
  MYCFIDRAFT_33517: hypothetical protein [K11400]
  MYCFIDRAFT_137608: hypothetical protein [K11661; EC 5.6.2.-]
  MYCFIDRAFT_195396: hypothetical protein [K11324]
  MYCFIDRAFT_16952: hypothetical protein [K11341]
  MYCFIDRAFT_59867: hypothetical protein [K11664]
  MYCFIDRAFT_138315: hypothetical protein [K11251]
  MYCFIDRAFT_168270: hypothetical protein [K11251]
  MYCFIDRAFT_217015: hypothetical protein [K11662]
  MYCFIDRAFT_216809: hypothetical protein [K11663]
  MYCFIDRAFT_203908: histone acetyltransferase SAGA, TRRAP/TRA1 component [K08874]
  MYCFIDRAFT_27455: hypothetical protein [K11339]
  MYCFIDRAFT_186308: hypothetical protein [K11343]
  MYCFIDRAFT_116840: hypothetical protein [K11322]
  MYCFIDRAFT_122683: hypothetical protein [K11344]
  MYCFIDRAFT_199541: hypothetical protein [K11304; EC 2.3.1.48]
